A KEGG organism pathway
Organism: Actomonas aquatica (Prokaryotes > Bacteria > Verrucomicrobiota > Actomonas)
Genes are placed on KEGG's reference pathway by orthology. The organism may not use every step.

Reaction sequence 1 (genes listed for only part of it):
Step 1: UDP-N-acetyl-alpha-D-glucosamine => UDP-3-O-(3-hydroxytetradecanoyl)-N-acetylglucosamine. (3R)-3-Hydroxytetradecanoyl-[acyl-carrier protein] + UDP-N-acetyl-alpha-D-glucosamine <=> Acyl-carrier protein + UDP-3-O-(3-hydroxytetradecanoyl)-N-acetylglucosamine (R04567, EC 2.3.1.129). Catalysed by UDP-N-acetylglucosamine acyltransferase: lpxA (K1X11_006830), lpxA (K1X11_007370).
Step 2: UDP-3-O-(3-hydroxytetradecanoyl)-N-acetylglucosamine => UDP-3-O-(3-hydroxytetradecanoyl)-D-glucosamine. UDP-3-O-(3-hydroxytetradecanoyl)-N-acetylglucosamine + H2O <=> UDP-3-O-(3-hydroxytetradecanoyl)-D-glucosamine + Acetate (R04587, EC 3.5.1.108). Catalysed by UDP-3-O-[3-hydroxymyristoyl] N-acetylglucosamine deacetylase / 3-hydroxyacyl-[acyl-carrier-protein] dehydratase: K1X11_006835.
Step 3: UDP-3-O-(3-hydroxytetradecanoyl)-D-glucosamine => UDP-2,3-bis(3-hydroxytetradecanoyl)glucosamine. UDP-3-O-(3-hydroxytetradecanoyl)-D-glucosamine + (3R)-3-Hydroxytetradecanoyl-[acyl-carrier protein] <=> UDP-2,3-bis(3-hydroxytetradecanoyl)glucosamine + Acyl-carrier protein (R04550, EC 2.3.1.191). Catalysed by UDP-3-O-[3-hydroxymyristoyl] glucosamine N-acyltransferase: lpxD (K1X11_022685).
Step 4: UDP-2,3-bis(3-hydroxytetradecanoyl)glucosamine => Lipid X. UDP-2,3-bis(3-hydroxytetradecanoyl)glucosamine + H2O <=> UMP + Lipid X (R04549, EC 3.6.1.54). Catalysed by UDP-2,3-diacylglucosamine hydrolase: lpxI (K1X11_001685).
Step 5: UDP-2,3-bis(3-hydroxytetradecanoyl)glucosamine + Lipid X => Lipid A disaccharide. UDP-2,3-bis(3-hydroxytetradecanoyl)glucosamine + Lipid X <=> UDP + Lipid A disaccharide (R04606, EC 2.4.1.182). Catalysed by lipid-A-disaccharide synthase: K1X11_020945.
Step 6: Lipid A disaccharide => 2,3,2'3'-Tetrakis(3-hydroxytetradecanoyl)-D-glucosaminyl-1,6-beta-D-glucosamine 1,4'-bisphosphate. ATP + Lipid A disaccharide <=> ADP + 2,3,2'3'-Tetrakis(3-hydroxytetradecanoyl)-D-glucosaminyl-1,6-beta-D-glucosamine 1,4'-bisphosphate (R04657, EC 2.7.1.130). Catalysed by tetraacyldisaccharide 4'-kinase: lpxK (K1X11_001205).
Step 7: 2,3,2'3'-Tetrakis(3-hydroxytetradecanoyl)-D-glucosaminyl-1,6-beta-D-glucosamine 1,4'-bisphosphate => 3-Deoxy-D-manno-octulosonyl-lipid IV(A). 2,3,2'3'-Tetrakis(3-hydroxytetradecanoyl)-D-glucosaminyl-1,6-beta-D-glucosamine 1,4'-bisphosphate + CMP-3-deoxy-D-manno-octulosonate <=> 3-Deoxy-D-manno-octulosonyl-lipid IV(A) + CMP (R04658, EC 2.4.99.12). Catalysed by 3-deoxy-D-manno-octulosonic-acid transferase: K1X11_007000.
Step 8: 3-Deoxy-D-manno-octulosonyl-lipid IV(A) => KDO2-lipid IVA. 3-Deoxy-D-manno-octulosonyl-lipid IV(A) + CMP-3-deoxy-D-manno-octulosonate <=> KDO2-lipid IVA + CMP (R05074, EC 2.4.99.13). Catalysed by 3-deoxy-D-manno-octulosonic-acid transferase: K1X11_007000.
Step 9: KDO2-lipid IVA => Lauroyl-KDO2-lipid IV(A). Dodecanoyl-[acyl-carrier protein] + KDO2-lipid IVA <=> Lauroyl-KDO2-lipid IV(A) + Acyl-carrier protein (R05146, EC 2.3.1.241). Catalysed by Kdo2-lipid IVA lauroyltransferase/acyltransferase: K1X11_004400.
Step 10: Lauroyl-KDO2-lipid IV(A) => KDO2-lipid A. Reaction R05075. No gene is listed for this step.

Further reactions:
* 4'-Dephosphorylated 1-PEtN-KDO-lipid A => H. pylori KDO-lipid A. 4'-Dephosphorylated 1-PEtN-KDO-lipid A + H2O <=> H. pylori KDO-lipid A + (R)-3-(Tetradecanoyloxy)hexadecanoic acid (R12204, EC 3.1.1.-). Catalysed by lipid A 3-O-deacylase: K1X11_011095.
* Lipid IVB => Deacyl-lipid IVB. Lipid IVB + H2O <=> Deacyl-lipid IVB + (R)-3-Hydroxymyristic acid (R12198, EC 3.1.1.-). Catalysed by lipid A 3-O-deacylase: K1X11_015875.
* 2,3,2'3'-Tetrakis(3-hydroxytetradecanoyl)-D-glucosaminyl-1,6-beta-D-glucosamine 1,4'-bisphosphate => Deacyl-lipid IVA. 2,3,2'3'-Tetrakis(3-hydroxytetradecanoyl)-D-glucosaminyl-1,6-beta-D-glucosamine 1,4'-bisphosphate + H2O <=> Deacyl-lipid IVA + (R)-3-Hydroxymyristic acid (R12199, EC 3.1.1.-). Catalysed by lipid A 3-O-deacylase: K1X11_015875.
* KDO2-lipid A => 3'-O-Deacylated KDO2-lipid A. KDO2-lipid A + H2O <=> 3'-O-Deacylated KDO2-lipid A + (R)-3-(Tetradecanoyloxy)tetradecanoic acid (R12196, EC 3.1.1.-). Catalysed by lipid A 3-O-deacylase: K1X11_011095.
* Octadecanoyl-[acyl-carrier protein] + H. pylori KDO2-lipid IVA <=> Stearoyl-KDO2-lipid IVA + Acyl-carrier protein (R12193, EC 2.3.1.-). Catalysed by Kdo2-lipid IVA lauroyltransferase/acyltransferase: K1X11_004400.
* 3-Deoxy-D-manno-octulosonyl-lipid IV(A) + CMP-3-deoxy-D-manno-octulosonate <=> Di[3-deoxy-D-manno-octulosonyl]-lipid IV(A) + CMP (R06285, EC 2.4.99.13). Catalysed by 3-deoxy-D-manno-octulosonic-acid transferase: K1X11_007000.

Compounds on the reference map, across all species:
UDP-N-acetyl-alpha-D-glucosamine; Acyl-carrier protein; 3-Deoxy-D-manno-octulosonate; Octadecanoyl-[acyl-carrier protein]; CMP-3-deoxy-D-manno-octulosonate; UDP-2,3-bis(3-hydroxytetradecanoyl)glucosamine; UDP-3-O-(3-hydroxytetradecanoyl)-N-acetylglucosamine; Lipid X; 2,3,2'3'-Tetrakis(3-hydroxytetradecanoyl)-D-glucosaminyl-1,6-beta-D-glucosamine 1,4'-bisphosphate; Lipid A disaccharide; Dodecanoyl-[acyl-carrier protein]; Tetradecanoyl-[acp]; UDP-3-O-(3-hydroxytetradecanoyl)-D-glucosamine; 3-Deoxy-D-manno-octulosonyl-lipid IV(A); KDO2-lipid IVA; KDO2-lipid A; Lauroyl-KDO2-lipid IV(A); ADP-L-glycero-beta-D-manno-heptose; Undecaprenyl phosphate alpha-L-Ara4N; 4-O-Phospho-alpha-Kdo-(2->6)-lipid IVA; Lipid IIA; alpha-Kdo-(2->4)-alpha-Kdo-(2->6)-[4-P-L-Ara4N]-lipid A; (9Z)-Hexadec-9-enoyl-KDO2-lipid IV(A); KDO2-lipid A 1-diphosphate; PEtN-KDO2-lipid A; KDO2-lipid A 1-(2-aminoethyl diphosphate); KDO2-lipid A 1,4'-bis(2-aminoethyl diphosphate); Lipid IVB; Deacyl-lipid IVB; Deacyl-lipid IVA; H. pylori KDO2-lipid A; Palmitoleoyl-myristoyl-KDO2-lipid A; 3'-O-Deacylated KDO2-lipid A; C16-KDO2-lipid A; 1-Dephospho-KDO2-lipid A; 1-PEtN-KDO2-lipid A; 1-PEtN-KDO-lipid A; 4'-Dephosphorylated 1-PEtN-KDO-lipid A; H. pylori KDO-lipid A; Stearoyl-KDO2-lipid IVA; Lipid IIB; (S)-2-Hydroxymyristate-modified lipid A; H. pylori KDO2-lipid IVA

This pathway is Lipopolysaccharide biosynthesis - Actomonas aquatica.
KEGG pathway aaqw00540
Class: Metabolism > Glycan biosynthesis and metabolism

Lipopolysaccharide (LPS) is the major component of the outer membrane of Gram-negative bacteria consisting of three domains: a hydrophobic anchor called lipid A, a non-repeating core oligosaccharide (OS) and a repetitive glycan polymer called O-antigen or O-polysaccharide (O-PS). The enzymes for the biosynthesis of lipid A are well conserved among Gram-negative bacterial species. The core OS connecting lipid A with O-antigen is divided into inner and outer parts. Five core types, K-12 and R1-R4, are identified in Escherichia coli, with the common inner part composed of Kdo (ketodeoxyoctulosonic acid) and Hep (heptose) residues and the outer part made of various sugar residues. O-antigen is the most variable part used for serotyping of pathogenic Escherichia coli, where about 170 types are known. All three domains are involved in toxicity, pathogenicity, antimicrobial resistance and other activities.

Related pathways:
* Amino sugar and nucleotide sugar metabolism; Biosynthesis of various nucleotide sugars
